Pathway: Biosynthesis of various plant secondary metabolites - Corynebacterium guangdongense
KEGG pathway cgf00999
Organism: Corynebacterium guangdongense (Prokaryotes > Bacteria > Actinomycetota > Corynebacterium)
Projected from a reference pathway through KEGG orthologs, so not all of it need apply to this organism.
Class: Metabolism > Biosynthesis of other secondary metabolites

## Reactions
* L-Methionine => S-Adenosyl-L-methionine. Orthophosphate + Diphosphate + S-Adenosyl-L-methionine <=> ATP + L-Methionine + H2O (R00177, EC 2.5.1.6). Catalysed by S-adenosylmethionine synthetase: metK (CGUA_07040).
* cis-beta-D-Glucosyl-2-hydroxycinnamate => cis-2-Hydroxycinnamate. cis-beta-D-Glucosyl-2-hydroxycinnamate + H2O <=> cis-2-Hydroxycinnamate + D-Glucose (R04998, EC 3.2.1.21). Catalysed by beta-glucosidase: bglX (CGUA_01280), bglB (CGUA_09530).
